Fas ligand pathway and stress induction of heat shock proteins
Equus caballus pathway, WikiPathways WP314
This pathway was inferred from Homo sapiens pathway WP314.gpml (WP314_r141702) with a 98.0% conversion rate.
Classified as: FasL mediated signaling pathway; stress response pathway

This pathway describes the Fas induced apoptosis and interplay with Hsp27 in response to stress.

More info: BioCarta.

Proteins on this pathway have targeted assays available via the CPTAC Assay Portal

Interactions (the order is not curated; it follows the arrows of the diagram):
1. FASLG is linked to (FADD, CASP10, DAXX, FAF1, FAS)
2. Stress -> ROS (dashed line)
3. CYCS -> (APAF1, CASP9)
4. (APAF1, CASP9) -> CASP3
5. CASP3 is linked to CASP3
6. CASP3 -> Proteasome
7. CASP3 -> [Apoptosis]
8. CASP3 -> CASP6
9. CASP3 -> PAK1
10. CASP3 -> PARP1 + RB1 + SPTAN1 + PRKDC + DFFA + ARHGDIB
11. CASP6 -> (LMNB1, LMNB2, LMNA)
12. Proteasome -> NFK-B Pathway
13. NFK-B Pathway -> Cell Survival
14. (IL1A, TNF) -> MAPKAPK2 (promoted by Stress; dashed line)
15. DAXX -> MAP2K4
16. MAP2K4 -> MAPK8 (also taking part, side not shown in the drawing: Phosphate)
17. MAPK8 -> JUN (also taking part, side not shown in the drawing: Phosphate)
18. DAXX -> (FADD, CASP10, DAXX, FAF1, FAS) (inhibited by HSPB1)
19. FAF1 -> (FADD, CASP10, DAXX, FAF1, FAS) (inhibited by NFX1)
20. CASP8 -> CASP8 (inhibited by NFX1, CFLAR)
21. CASP8 -> CASP3
22. CASP8 -> CASP7
23. CASP7 -> MAP3K1
24. MAP3K1 -> MAP2K4 (also taking part, side not shown in the drawing: Phosphate)
25. CASP10 -> CASP7
26. Glutathione -| ROS (promoted by HSPB1)
27. CFLAR -| FADD
28. HSPB1 -> HSPB1 (with MAPKAPK2, MAPKAPK3)
29. Ceramide -> MAP3K7
30. MAP3K7 -> MAP2K4 (also taking part, side not shown in the drawing: Phosphate)
31. eca-mir-34c (MIR34C) -> CYCS (PMID 18803879)
32. HSPB1 -> HSPB1
33. HSPB1 -> HSPB1 + Phosphate
34. HSPB1 -> Proteasome
35. (PAK1, PAK2) -> MAP3K1 (also taking part, side not shown in the drawing: Phosphate)
36. DFFB -> DFFB
37. DFFB -> DNA presentation
38. DNA presentation -> [Apoptosis]
39. APAF1 -> APAF1

Genes and proteins (43): SPTAN1, IL1A, FAF1, CASP7, HSPB1, RIPK2, DFFB, PAK1, APAF1, DAXX, MAPKAPK2, CASP8, PARP1, DFFA, ARHGDIB, CYCS, FASLG, FADD, CASP10, RB1, ACTA1, MAPK8, JUN, MAPKAPK3, MAP2K4, CASP6, PAK2, MAP3K7, LMNB1, LMNB2, CASP9, CFLAR, MIR34C, BCL2, MAP3K1, CASP3, TNF, PRKDC, LMNA, NFX1, FAS, ACTB, ACTG1

Metabolites: Phosphate, Glutathione, Ceramide

Linked pathways: Apoptosis
Diagram labels: FAS pathway; Stress induction of HSP regulation; Extracellular; Mitochondria Pathway; 3x-P; Necrosis; Apoptosome; Cytoplasm; Nucleus
Notes on components:
- SPTAN1: Interim Symbol: Spna1 predicted and Name: spectrin alpha 1 (predicted)
- RIPK2: receptor (TNFRSF)-interacting serine-threonine kinase 2
- ARHGDIB: Interim Symbol: Arhgdib predicted and Name: Rho, GDP dissociation inhibitor (GDI) beta (predicted)
References:
- Creagh EM et al. (2000) Heat shock proteins--modulators of apoptosis in tumour cells. Leukemia. PMID 10914538
- Ji Q et al. (2008) Restoration of tumor suppressor miR-34 inhibits human p53-mutant gastric cancer tumorspheres. BMC Cancer. PMID 18803879